A KEGG organism pathway
Organism: Ixodes scapularis (black-legged tick) (Eukaryotes > Animals > other Arthropods > Chelicerates)
Derived from the reference map by orthology, which does not show that the pathway is active here.

Reactions
* [Protein]-L-serine + UDP-N-acetyl-D-galactosamine => Tn antigen. UDP-N-acetyl-D-galactosamine + [Protein]-L-serine <=> UDP + Tn antigen (R05907, EC 2.4.1.41). Catalysed by polypeptide N-acetylgalactosaminyltransferase: 120838742, 121838089, 8026600, 8029078, 8051883.

This pathway is Mucin type O-glycan biosynthesis - Ixodes scapularis (black-legged tick).
KEGG pathway isc00512
Class: Metabolism > Glycan biosynthesis and metabolism
